L-tryptophan degradation via kynurenine pathway in Aspergillus hiratsukae

Class: Amino-acid degradation. Proteins placed by automatic annotation (unreviewed entries).

Sub-pathway: L-kynurenine from L-tryptophan
Step 2 of 2: arylformamidase (EC 3.5.1.9). Genes: CNMCM5793_007677 (A0A8H6PXV7)
  N-formyl-L-kynurenine + H2O = L-kynurenine + formate + H(+) [RHEA:13009]
